Organism: Candidatus Rhabdochlamydia porcellionis 15C, genome GCF_015356815.2 (Chlamydiota); 2 of 9 orthologous groups of one pathway present.

- NIF3, GTP cyclohydrolase II (COG0327; EC 3.5.4.16): RHAB15C_RS04295 (WP_194845365.1, 251 aa)
  GTP + H2O = 7,8-dihydroneopterin 3'-triphosphate + formate + H(+)
- FolC, Folylpolyglutamate synthase/Dihydrofolate synthase (COG0285; EC 6.3.2.12;EC 6.3.2.17): RHAB15C_RS02725 (WP_194845764.1, 406 aa)
  7,8-dihydropteroate + L-glutamate + ATP = 7,8-dihydrofolate + ADP + phosphate + H(+); (6S)-5,6,7,8-tetrahydrofolyl-(gamma-L-Glu)(n) + L-glutamate + ATP = (6S)-5,6,7,8-tetrahydrofolyl-(gamma-L-Glu)(n+1) + ADP + phosphate + H(+)
Not found in this genome: FolE (COG0302), FolE2 (COG1469), PhoA (COG1785), FolB (COG1539), FolK (COG0801), FolP (COG0294), FolA (COG0262)

Pathway or system: Folate biosynthesis.
